Target: Bag5
Organism: Rattus norvegicus (translated from human by orthology)
Evidence: text mining, prediction, high-throughput screens or automatic expansion of pathway diagrams; not curated as such by hand
Identifier: Q5QJC9
Protein name: BAG family molecular chaperone regulator 5

Text-mined or predicted regulation:
1. Esr1 regulates transcription of Bag5 [HTRIdb, PAZAR, DoRothEA confidence D; PMID 18414489]
2. Transcription factors without a cited paper, each regulates transcription of Bag5: E2f4, Runx1 [PAZAR, DoRothEA confidence D]; Esr2 [ReMap, DoRothEA confidence D]; Pax5 [ENCODE-proximal]